Pathway: Pinene, camphor and geraniol degradation - Aliisedimentitalea scapharcae
KEGG pathway asca00907
Organism: Aliisedimentitalea scapharcae (Prokaryotes > Bacteria > Alphaproteobacteria > Aliisedimentitalea)
Genes are placed on KEGG's reference pathway by orthology. The organism may not use every step.
Class: Metabolism > Metabolism of terpenoids and polyketides

## Reactions
- Geranoyl-CoA => 3-(4-Methylpent-3-en-1-yl)pent-2-enedioyl-CoA. ATP + Geranoyl-CoA + HCO3- <=> ADP + Orthophosphate + 3-(4-Methylpent-3-en-1-yl)pent-2-enedioyl-CoA (R03494, EC 6.4.1.5). Catalysed by geranyl-CoA carboxylase alpha subunit: QEZ52_02470, QEZ52_17385; geranyl-CoA carboxylase beta subunit: QEZ52_02465.
- 3-Hydroxy-3-(4-methylpent-3-en-1-yl)glutaryl-CoA => 7-Methyl-3-oxo-6-octenoyl-CoA. 3-Hydroxy-3-(4-methylpent-3-en-1-yl)glutaryl-CoA <=> 7-Methyl-3-oxo-6-octenoyl-CoA + Acetate (R08090, EC 4.1.3.4). Catalysed by hydroxymethylglutaryl-CoA lyase: QEZ52_14540.
- 7-Methyl-3-oxo-6-octenoyl-CoA => 5-Methylhex-4-enoyl-CoA. 7-Methyl-3-oxo-6-octenoyl-CoA + CoA <=> 5-Methylhex-4-enoyl-CoA + Acetyl-CoA (R08091, EC 2.3.1.16). Catalysed by acetyl-CoA acyltransferase: QEZ52_02565.
- (2E)-5-Methylhexa-2,4-dienoyl-CoA => 3-Hydroxy-5-methylhex-4-enoyl-CoA. (2E)-5-Methylhexa-2,4-dienoyl-CoA + H2O <=> 3-Hydroxy-5-methylhex-4-enoyl-CoA (R08093, EC 4.2.1.17). Catalysed by 3-hydroxyacyl-CoA dehydrogenase / enoyl-CoA hydratase / 3-hydroxybutyryl-CoA epimerase: QEZ52_15440.
- 3-Hydroxy-5-methylhex-4-enoyl-CoA => 5-Methyl-3-oxo-4-hexenoyl-CoA. 3-Hydroxy-5-methylhex-4-enoyl-CoA + NAD+ <=> 5-Methyl-3-oxo-4-hexenoyl-CoA + NADH + H+ (R08094, EC 1.1.1.35). Catalysed by 3-hydroxyacyl-CoA dehydrogenase / enoyl-CoA hydratase / 3-hydroxybutyryl-CoA epimerase: QEZ52_15440.
- 5-Methyl-3-oxo-4-hexenoyl-CoA => 3-Methylcrotonyl-CoA. 5-Methyl-3-oxo-4-hexenoyl-CoA + CoA <=> 3-Methylcrotonyl-CoA + Acetyl-CoA (R08095, EC 2.3.1.16). Catalysed by acetyl-CoA acyltransferase: QEZ52_02565.
- cis-2-Methyl-5-isopropylhexa-2,5-dienoyl-CoA => 3-Hydroxy-2,6-dimethyl-5-methylene-heptanoyl-CoA. cis-2-Methyl-5-isopropylhexa-2,5-dienoyl-CoA + H2O <=> 3-Hydroxy-2,6-dimethyl-5-methylene-heptanoyl-CoA (R06411, EC 4.2.1.17). Catalysed by 3-hydroxyacyl-CoA dehydrogenase / enoyl-CoA hydratase / 3-hydroxybutyryl-CoA epimerase: QEZ52_15440.
- trans-2-Methyl-5-isopropylhexa-2,5-dienoyl-CoA => 3-Hydroxy-2,6-dimethyl-5-methylene-heptanoyl-CoA. trans-2-Methyl-5-isopropylhexa-2,5-dienoyl-CoA + H2O <=> 3-Hydroxy-2,6-dimethyl-5-methylene-heptanoyl-CoA (R06412, EC 4.2.1.17). Catalysed by 3-hydroxyacyl-CoA dehydrogenase / enoyl-CoA hydratase / 3-hydroxybutyryl-CoA epimerase: QEZ52_15440.
